Organism: Sphingobacterium paucimobilis HER1398. Proteins placed by automatic annotation (unreviewed entries).

Sub-pathway: FMN from riboflavin (ATP route)
Step 1 of 1: riboflavin kinase (EC 2.7.1.26); FAD synthase (EC 2.7.7.2). Genes: M472_13700 (U2HWA6)
  riboflavin + ATP = FMN + ADP + H(+) [RHEA:14357]
  FMN + ATP + H(+) = FAD + diphosphate [RHEA:17237]

Pathway: FMN biosynthesis (cofactor biosynthesis) in Sphingobacterium paucimobilis HER1398.
